A KEGG organism pathway
Organism: Cellulomonas shaoxiangyii (Prokaryotes > Bacteria > Actinomycetota > Cellulomonas)
The steps and any description are KEGG's general ones. This genome's genes are matched to them by orthology.

## Reaction sequence 1
1) 5-Phospho-alpha-D-ribose 1-diphosphate + L-Glutamine => 5-Phosphoribosylamine. 5-Phosphoribosylamine + Diphosphate + L-Glutamate <=> L-Glutamine + 5-Phospho-alpha-D-ribose 1-diphosphate + H2O (R01072, EC 2.4.2.14). Catalysed by amidophosphoribosyltransferase: E5225_02865.
2) 5-Phosphoribosylamine => 5'-Phosphoribosylglycinamide. ATP + 5-Phosphoribosylamine + Glycine <=> ADP + Orthophosphate + 5'-Phosphoribosylglycinamide (R04144, EC 6.3.4.13). Catalysed by phosphoribosylamine---glycine ligase: purD (E5225_02635).
3) 5'-Phosphoribosylglycinamide => 5'-Phosphoribosyl-N-formylglycinamide. 10-Formyltetrahydrofolate + 5'-Phosphoribosylglycinamide <=> Tetrahydrofolate + 5'-Phosphoribosyl-N-formylglycinamide (R04325, EC 2.1.2.2). Catalysed by phosphoribosylglycinamide formyltransferase 1: E5225_04900.
4) 5'-Phosphoribosyl-N-formylglycinamide => 2-(Formamido)-N1-(5'-phosphoribosyl)acetamidine. ATP + 5'-Phosphoribosyl-N-formylglycinamide + L-Glutamine + H2O <=> ADP + Orthophosphate + 2-(Formamido)-N1-(5'-phosphoribosyl)acetamidine + L-Glutamate (R04463, EC 6.3.5.3). Catalysed by phosphoribosylformylglycinamidine synthase subunit PurS: purS (E5225_02670); phosphoribosylformylglycinamidine synthase subunit PurQ / glutaminase: purQ (E5225_02675); phosphoribosylformylglycinamidine synthase subunit PurL: purL (E5225_02830).
5) 2-(Formamido)-N1-(5'-phosphoribosyl)acetamidine => Aminoimidazole ribotide. ATP + 2-(Formamido)-N1-(5'-phosphoribosyl)acetamidine <=> ADP + Orthophosphate + Aminoimidazole ribotide (R04208, EC 6.3.3.1). Catalysed by phosphoribosylformylglycinamidine cyclo-ligase: E5225_02870.
6) Aminoimidazole ribotide => 5-Carboxyamino-1-(5-phospho-D-ribosyl)imidazole. ATP + Aminoimidazole ribotide + HCO3- <=> ADP + Orthophosphate + 5-Carboxyamino-1-(5-phospho-D-ribosyl)imidazole (R07404, EC 6.3.4.18). Catalysed by 5-(carboxyamino)imidazole ribonucleotide synthase: E5225_05695.
7) 5-Carboxyamino-1-(5-phospho-D-ribosyl)imidazole <=> 1-(5-Phospho-D-ribosyl)-5-amino-4-imidazolecarboxylate (R07405, EC 5.4.99.18). Catalysed by 5-(carboxyamino)imidazole ribonucleotide mutase: purE (E5225_05700).
8) 1-(5-Phospho-D-ribosyl)-5-amino-4-imidazolecarboxylate <=> 1-(5'-Phosphoribosyl)-5-amino-4-(N-succinocarboxamide)-imidazole. ATP + 1-(5-Phospho-D-ribosyl)-5-amino-4-imidazolecarboxylate + L-Aspartate <=> ADP + Orthophosphate + 1-(5'-Phosphoribosyl)-5-amino-4-(N-succinocarboxamide)-imidazole (R04591, EC 6.3.2.6). Catalysed by phosphoribosylaminoimidazole-succinocarboxamide synthase: E5225_02650.
9) 1-(5'-Phosphoribosyl)-5-amino-4-(N-succinocarboxamide)-imidazole <=> 1-(5'-Phosphoribosyl)-5-amino-4-imidazolecarboxamide. 1-(5'-Phosphoribosyl)-5-amino-4-(N-succinocarboxamide)-imidazole <=> Fumarate + 1-(5'-Phosphoribosyl)-5-amino-4-imidazolecarboxamide (R04559, EC 4.3.2.2). Catalysed by adenylosuccinate lyase: purB (E5225_16475).
10) 1-(5'-Phosphoribosyl)-5-amino-4-imidazolecarboxamide => 1-(5'-Phosphoribosyl)-5-formamido-4-imidazolecarboxamide. 10-Formyltetrahydrofolate + 1-(5'-Phosphoribosyl)-5-amino-4-imidazolecarboxamide <=> Tetrahydrofolate + 1-(5'-Phosphoribosyl)-5-formamido-4-imidazolecarboxamide (R04560, EC 2.1.2.3). Catalysed by phosphoribosylaminoimidazolecarboxamide formyltransferase / IMP cyclohydrolase: purH (E5225_04910).
11) 1-(5'-Phosphoribosyl)-5-formamido-4-imidazolecarboxamide <=> IMP. IMP + H2O <=> 1-(5'-Phosphoribosyl)-5-formamido-4-imidazolecarboxamide (R01127, EC 3.5.4.10). Catalysed by phosphoribosylaminoimidazolecarboxamide formyltransferase / IMP cyclohydrolase: purH.

## Reaction sequence 2
1) IMP => Xanthosine 5'-phosphate. IMP + NAD+ + H2O <=> Xanthosine 5'-phosphate + NADH + H+ (R01130, EC 1.1.1.205). Catalysed by IMP dehydrogenase: guaB (E5225_04710), E5225_04715.
2) Xanthosine 5'-phosphate => GMP. ATP + Xanthosine 5'-phosphate + Ammonia <=> AMP + Diphosphate + GMP (R01230, EC 6.3.5.2). Catalysed by GMP synthase (glutamine-hydrolysing): E5225_04600, guaA (E5225_04815), E5225_09675, E5225_14350. Alternatively: ATP + Xanthosine 5'-phosphate + L-Glutamine + H2O <=> AMP + Diphosphate + GMP + L-Glutamate (R01231, EC 6.3.5.2). Catalysed by GMP synthase (glutamine-hydrolysing): E5225_04600, guaA, E5225_09675, E5225_14350.
3) GMP <=> GDP. ATP + GMP <=> ADP + GDP (R00332, EC 2.7.4.8). Catalysed by guanylate kinase: E5225_08665.
4) GDP <=> GTP. ATP + GDP <=> ADP + GTP (R00330, EC 2.7.4.6). Catalysed by nucleoside-diphosphate kinase: E5225_10865.

## Reaction sequence 3
1) IMP => N6-(1,2-Dicarboxyethyl)-AMP. GTP + IMP + L-Aspartate <=> GDP + Orthophosphate + N6-(1,2-Dicarboxyethyl)-AMP (R01135, EC 6.3.4.4). Catalysed by adenylosuccinate synthase: E5225_02630.
2) N6-(1,2-Dicarboxyethyl)-AMP => AMP. N6-(1,2-Dicarboxyethyl)-AMP <=> Fumarate + AMP (R01083, EC 4.3.2.2). Catalysed by adenylosuccinate lyase: purB.
3) AMP <=> ADP. ATP + AMP <=> 2 ADP (R00127, EC 2.7.4.3). Catalysed by adenylate kinase: E5225_04515.
4) ADP <=> ATP. ATP + NDP <=> ADP + Nucleoside triphosphate (R00331, EC 2.7.4.6). Catalysed by nucleoside-diphosphate kinase: E5225_10865.

## Reaction sequence 4
1) ADP => dADP. dADP + Thioredoxin disulfide + H2O <=> Thioredoxin + ADP (R02017, EC 1.17.4.1). Catalysed by ribonucleoside-diphosphate reductase alpha chain: nrdE (E5225_15335); ribonucleoside-diphosphate reductase beta chain: nrdF (E5225_15330).
2) dADP <=> dATP. ATP + dADP <=> ADP + dATP (R01137, EC 2.7.4.6). Catalysed by nucleoside-diphosphate kinase: E5225_10865.
3) New starting compound: GDP => dGDP. dGDP + Thioredoxin disulfide + H2O <=> GDP + Thioredoxin (R02019, EC 1.17.4.1). Catalysed by ribonucleoside-diphosphate reductase alpha chain: nrdE; ribonucleoside-diphosphate reductase beta chain: nrdF.
4) dGDP <=> dGTP. ATP + dGDP <=> ADP + dGTP (R01857, EC 2.7.4.6). Catalysed by nucleoside-diphosphate kinase: E5225_10865.
5) New starting compound: CDP => dCDP. dCDP + Thioredoxin disulfide + H2O <=> Thioredoxin + CDP (R02024, EC 1.17.4.1). Catalysed by ribonucleoside-diphosphate reductase alpha chain: nrdE; ribonucleoside-diphosphate reductase beta chain: nrdF.
6) dCDP => dCTP. ATP + dCDP <=> ADP + dCTP (R02326, EC 2.7.4.6). Catalysed by nucleoside-diphosphate kinase: E5225_10865.
7) New starting compound: UDP => dUDP. dUDP + Thioredoxin disulfide + H2O <=> Thioredoxin + UDP (R02018, EC 1.17.4.1). Catalysed by ribonucleoside-diphosphate reductase alpha chain: nrdE; ribonucleoside-diphosphate reductase beta chain: nrdF.
8) dUDP => dUTP. ATP + dUDP <=> ADP + dUTP (R02331, EC 2.7.4.6). Catalysed by nucleoside-diphosphate kinase: E5225_10865.

## Reaction sequence 5 (genes listed for only part of it)
1) AMP => IMP. Reaction R00181. No gene is listed for this step.
2) IMP => Inosine. IMP + H2O <=> Inosine + Orthophosphate (R01126, EC 3.1.3.5). Catalysed by 5'-nucleotidase: E5225_10080; 5'-nucleotidase: E5225_02565.
3) From the substrate of step 1: AMP => Adenosine. AMP + H2O <=> Adenosine + Orthophosphate (R00183, EC 3.1.3.5). Catalysed by 5'-nucleotidase: E5225_10080; 5'-nucleotidase: E5225_02565.
4) Adenosine => Inosine. Adenosine + H2O <=> Inosine + Ammonia (R01560, EC 3.5.4.4). Catalysed by adenosine deaminase: E5225_04240, E5225_12910; purine-nucleoside/S-methyl-5'-thioadenosine phosphorylase / adenosine deaminase: pgeF (E5225_10265).
5) Inosine <=> Hypoxanthine. Inosine + Orthophosphate <=> Hypoxanthine + alpha-D-Ribose 1-phosphate (R01863, EC 2.4.2.1). Catalysed by purine-nucleoside phosphorylase: E5225_12890; purine-nucleoside/S-methyl-5'-thioadenosine phosphorylase / adenosine deaminase: pgeF.
6) Hypoxanthine => Xanthine. Reaction R01768 or R01769. No gene is listed for this step.
7) Xanthine => Urate. Reaction R02103 or R02107. No gene is listed for this step.

## Reaction sequence 6 (genes listed for only part of it)
1) GMP => Guanosine. GMP + H2O <=> Guanosine + Orthophosphate (R01227, EC 3.1.3.5). Catalysed by 5'-nucleotidase: E5225_10080; 5'-nucleotidase: E5225_02565.
2) Guanosine <=> Guanine. Guanosine + Orthophosphate <=> Guanine + alpha-D-Ribose 1-phosphate (R02147, EC 2.4.2.1). Catalysed by purine-nucleoside phosphorylase: E5225_12890; purine-nucleoside/S-methyl-5'-thioadenosine phosphorylase / adenosine deaminase: pgeF.
3) Guanine => Xanthine. Reaction R01676. No gene is listed for this step.
4) Xanthine => Urate. Reaction R02103 or R02107. No gene is listed for this step.

## Further reactions
  (S)-Allantoin <=> Allantoate. (S)-Allantoin + H2O <=> Allantoate (R02425, EC 3.5.2.5). Catalysed by allantoinase: allB (E5225_02085).
  D-Ribose 5-phosphate => 5-Phospho-alpha-D-ribose 1-diphosphate. ATP + D-Ribose 5-phosphate <=> AMP + 5-Phospho-alpha-D-ribose 1-diphosphate (R01049, EC 2.7.6.1). Catalysed by ribose-phosphate pyrophosphokinase: prs (E5225_12760), E5225_13655.
  1-(5'-Phosphoribosyl)-5-amino-4-imidazolecarboxamide <=> 5-Amino-4-imidazolecarboxyamide. 1-(5'-Phosphoribosyl)-5-amino-4-imidazolecarboxamide + Diphosphate <=> 5-Amino-4-imidazolecarboxyamide + 5-Phospho-alpha-D-ribose 1-diphosphate (R04378, EC 2.4.2.7). Catalysed by adenine phosphoribosyltransferase: E5225_08910.
  Hypoxanthine => IMP. IMP + Diphosphate <=> Hypoxanthine + 5-Phospho-alpha-D-ribose 1-diphosphate (R01132, EC 2.4.2.8). Catalysed by hypoxanthine phosphoribosyltransferase: hpt (E5225_14720).
  Adenine <=> Deoxyadenosine. Deoxyadenosine + Orthophosphate <=> Adenine + 2-Deoxy-D-ribose 1-phosphate (R02557, EC 2.4.2.1). Catalysed by purine-nucleoside phosphorylase: E5225_12890.
  dAMP <=> dADP. ATP + dAMP <=> ADP + dADP (R01547, EC 2.7.4.3). Catalysed by adenylate kinase: E5225_04515.
  dAMP <=> Deoxyadenosine. dAMP + H2O <=> Deoxyadenosine + Orthophosphate (R02088, EC 3.1.3.5). Catalysed by 5'-nucleotidase: E5225_10080; 5'-nucleotidase: E5225_02565.
  Deoxyadenosine => Deoxyinosine. Deoxyadenosine + H2O <=> Deoxyinosine + Ammonia (R02556, EC 3.5.4.4). Catalysed by adenosine deaminase: E5225_04240, E5225_12910.
  Deoxyinosine <=> Hypoxanthine. Deoxyinosine + Orthophosphate <=> Hypoxanthine + 2-Deoxy-D-ribose 1-phosphate (R02748, EC 2.4.2.1). Catalysed by purine-nucleoside phosphorylase: E5225_12890.
  AMP <=> Adenine. AMP + Diphosphate <=> Adenine + 5-Phospho-alpha-D-ribose 1-diphosphate (R00190, EC 2.4.2.7). Catalysed by adenine phosphoribosyltransferase: E5225_08910.
  Adenosine <=> Adenine. Adenosine + Orthophosphate <=> Adenine + alpha-D-Ribose 1-phosphate (R01561, EC 2.4.2.1). Catalysed by purine-nucleoside phosphorylase: E5225_12890; purine-nucleoside/S-methyl-5'-thioadenosine phosphorylase / adenosine deaminase: pgeF.
  Xanthine => Xanthosine 5'-phosphate. Xanthosine 5'-phosphate + Diphosphate <=> Xanthine + 5-Phospho-alpha-D-ribose 1-diphosphate (R02142, EC 2.4.2.8). Catalysed by hypoxanthine phosphoribosyltransferase: hpt.
  Xanthosine 5'-phosphate => Xanthosine. Xanthosine 5'-phosphate + H2O <=> Xanthosine + Orthophosphate (R02719, EC 3.1.3.5). Catalysed by 5'-nucleotidase: E5225_10080; 5'-nucleotidase: E5225_02565.
  Xanthosine <=> Xanthine. Xanthosine + Orthophosphate <=> Xanthine + alpha-D-Ribose 1-phosphate (R02297, EC 2.4.2.1). Catalysed by purine-nucleoside phosphorylase: E5225_12890.
  (S)-Allantoin <=> (R)(-)-Allantoin (R03925, EC 5.1.99.3). Catalysed by allantoin racemase: E5225_02090.
  Allantoate => (S)-Ureidoglycine. Allantoate + H2O <=> (S)-Ureidoglycine + Ammonia + CO2 (R02423, EC 3.5.3.9). Catalysed by allantoate deiminase: E5225_02070.
  Urea => HCO3- + Ammonia. Urea + 2 H2O <=> HCO3- + 2 Ammonia (R13420, EC 3.5.1.5). Catalysed by urease subunit alpha: E5225_03415, ureC (E5225_09535); urease subunit beta: E5225_09540; urease subunit gamma: E5225_03410, E5225_09550.
  (S)-Ureidoglycine => Glycine + Oxalureate. (S)-Ureidoglycine + Glyoxylate <=> Glycine + Oxalureate (R10908, EC 2.6.1.112). Catalysed by (S)-ureidoglycine---glyoxylate transaminase: E5225_02075.
  ADP => P1,P4-Bis(5'-adenosyl)tetraphosphate. ADP + ATP <=> Orthophosphate + P1,P4-Bis(5'-adenosyl)tetraphosphate (R00126, EC 2.7.7.53). Catalysed by ATP adenylyltransferase: E5225_08990.
  ATP => 3',5'-Cyclic AMP. ATP <=> 3',5'-Cyclic AMP + Diphosphate (R00089, EC 4.6.1.1). Catalysed by adenylate cyclase: E5225_12815, E5225_06310.
  ATP => dATP. ATP + Formate <=> dATP + CO2 + H2O (R11634, EC 1.1.98.6). Catalysed by ribonucleoside-triphosphate reductase (formate): E5225_03790.
  GMP => IMP. IMP + Ammonia + NADP+ <=> GMP + NADPH + H+ (R01134, EC 1.7.1.7). Catalysed by GMP reductase: E5225_09670.
  Guanine => GMP. GMP + Diphosphate <=> Guanine + 5-Phospho-alpha-D-ribose 1-diphosphate (R01229, EC 2.4.2.8). Catalysed by hypoxanthine phosphoribosyltransferase: hpt.
  dGTP => dGMP. dGTP + H2O <=> dGMP + Diphosphate (R01855, EC 3.6.1.-). Catalysed by XTP/dITP diphosphohydrolase: rdgB (E5225_11475).
  dGMP <=> Deoxyguanosine. dGMP + H2O <=> Deoxyguanosine + Orthophosphate (R01968, EC 3.1.3.5). Catalysed by 5'-nucleotidase: E5225_10080; 5'-nucleotidase: E5225_02565.
  dGMP <=> dGDP. ATP + dGMP <=> ADP + dGDP (R02090, EC 2.7.4.8). Catalysed by guanylate kinase: E5225_08665.
  N6-Succino-2-amino-2'-deoxyadenylate => dZMP. N6-Succino-2-amino-2'-deoxyadenylate <=> dZMP + Fumarate (R12851, EC 4.3.2.2). Catalysed by adenylosuccinate lyase: purB.
  dZMP => dZDP. dZMP + ATP <=> dZDP + ADP (R12852, EC 2.7.4.8). Catalysed by guanylate kinase: E5225_08665.
  dZDP => dZTP. dZDP + ATP <=> dZTP + ADP (R12853, EC 2.7.4.6). Catalysed by nucleoside-diphosphate kinase: E5225_10865.
  Deoxyguanosine <=> Guanine. Deoxyguanosine + Orthophosphate <=> Guanine + 2-Deoxy-D-ribose 1-phosphate (R01969, EC 2.4.2.1). Catalysed by purine-nucleoside phosphorylase: E5225_12890.
  dGTP => Deoxyguanosine. dGTP + H2O <=> Deoxyguanosine + Triphosphate (R01856, EC 3.1.5.1). Catalysed by dGTPase: E5225_06600.
  GTP => Guanosine 3'-diphosphate 5'-triphosphate. ATP + GTP <=> AMP + Guanosine 3'-diphosphate 5'-triphosphate (R00429, EC 2.7.6.5). Catalysed by GTP diphosphokinase / guanosine-3',5'-bis(diphosphate) 3'-diphosphatase: E5225_08905; GTP pyrophosphokinase: E5225_01805.
  Guanosine 3'-diphosphate 5'-triphosphate <=> Guanosine 3',5'-bis(diphosphate). Guanosine 3'-diphosphate 5'-triphosphate + H2O <=> Guanosine 3',5'-bis(diphosphate) + Orthophosphate (R03409, EC 3.6.1.11, 3.6.1.40). Catalysed by exopolyphosphatase / guanosine-5'-triphosphate,3'-diphosphate pyrophosphatase: E5225_13500.
  Guanosine 3',5'-bis(diphosphate) <=> GDP. Guanosine 3',5'-bis(diphosphate) + H2O <=> GDP + Diphosphate (R00336, EC 3.1.7.2). Catalysed by GTP diphosphokinase / guanosine-3',5'-bis(diphosphate) 3'-diphosphatase: E5225_08905.
  GTP => 3',5'-Cyclic GMP. GTP <=> 3',5'-Cyclic GMP + Diphosphate (R00434, EC 4.6.1.1). Catalysed by adenylate cyclase: E5225_12815, E5225_06310.
  GTP => dGTP. GTP + Formate <=> dGTP + CO2 + H2O (R11633, EC 1.1.98.6). Catalysed by ribonucleoside-triphosphate reductase (formate): E5225_03790.
  IDP <=> ITP. ATP + IDP <=> ADP + ITP (R00722, EC 2.7.4.6). Catalysed by nucleoside-diphosphate kinase: E5225_10865.
  ITP => IMP. ITP + H2O <=> IMP + Diphosphate (R00720, EC 3.6.1.66). Catalysed by XTP/dITP diphosphohydrolase: rdgB.
  alpha-D-Ribose 1-phosphate <=> D-Ribose 5-phosphate (R01057, EC 5.4.2.2). Catalysed by phosphoglucomutase: E5225_01400.
  XTP => Xanthosine 5'-phosphate. XTP + H2O <=> Xanthosine 5'-phosphate + Diphosphate (R02720, EC 3.6.1.66). Catalysed by XTP/dITP diphosphohydrolase: rdgB.
  dIDP <=> dITP. ATP + dIDP <=> ADP + dITP (R03530, EC 2.7.4.6). Catalysed by nucleoside-diphosphate kinase: E5225_10865.
  dITP => 2'-Deoxyinosine 5'-phosphate. dITP + H2O <=> 2'-Deoxyinosine 5'-phosphate + Diphosphate (R03531, EC 3.6.1.66). Catalysed by XTP/dITP diphosphohydrolase: rdgB.
  Sulfate => Adenylyl sulfate. ATP + Sulfate <=> Diphosphate + Adenylyl sulfate (R00529, EC 2.7.7.4). Catalysed by sulfate adenylyltransferase subunit 1: E5225_09585; sulfate adenylyltransferase subunit 2: cysD (E5225_09580).
  Adenylyl sulfate => P1,P4-Bis(5'-adenosyl)tetraphosphate. Adenylyl sulfate + ATP <=> Sulfate + P1,P4-Bis(5'-adenosyl)tetraphosphate (R01618, EC 2.7.7.53). Catalysed by ATP adenylyltransferase: E5225_08990.

This pathway is Purine metabolism - Cellulomonas shaoxiangyii.
KEGG pathway celz00230
Class: Metabolism > Nucleotide metabolism

## Modules complete in this genome
  De novo purine biosynthesis, PRPP + glutamine => IMP (M00048)
  Adenine ribonucleotide biosynthesis, IMP => ADP,ATP (M00049)
  Guanine ribonucleotide biosynthesis, IMP => GDP,GTP (M00050)
  Deoxyribonucleotide biosynthesis, ADP/GDP/CDP/UDP => dATP/dGTP/dCTP/dUTP (M00053)
  PRPP biosynthesis, ribose-5P => PRPP (M00005)
